One subsystem of Citrobacter_sedlakii_119_SEED_model (linsalrob/PyFBA), a genome-scale metabolic model of Citrobacter sedlakii: 4 reactions.
The model file names no subsystems; reactions are grouped by the subsystem or pathway that their identifiers have in BiGG, VMH, KEGG or MetaCyc, so a group may be only a fragment of its pathway.

reaction | equation | compartment | EC | gene rule | PMID
FMNH2-dependent monooxygenase (methanesulfonate) | FMNH2 + methanesulfonate + O2 -> H2O + Sulfite + Formaldehyde + FMN | cytosol | 1.14.14.34 | unknown gene | -
thiosulfate:cyanide sulfurtranserase | H2S2O3 + HCN <-> Sulfite + Thiocyanate | cytosol | 2.8.1.1 | unknown gene | -
hydrogen-sulfide:NADP+ oxidoreductase | 3 NADP + 3 H2O + H2S <-> 4 H+ + Sulfite + 3 NADPH | cytosol | 1.8.1.2 | unknown gene | -
adenosine 3',5'-bisphosphate,sulfite:oxidized-thioredoxin oxidoreductase | 3-phosphoadenylylsulfate + trdrd -> trdox + Adenosine 3-5-bisphosphate + Sulfite | cytosol | 1.8.4.8 | unknown gene | -

Subsystem: Sulfur metabolism